A KEGG organism pathway
Organism: Brevundimonas vitis (Prokaryotes > Bacteria > Alphaproteobacteria > Brevundimonas)
Derived from the reference map by orthology, which does not show that the pathway is active here.

Reaction sequence 1:
(1) L-Glutamate => gamma-L-Glutamyl-L-cysteine. ATP + L-Glutamate + L-Cysteine <=> ADP + Orthophosphate + gamma-L-Glutamyl-L-cysteine (R00894, EC 6.3.2.2). Catalysed by glutamate---cysteine ligase: JIP62_08270.
(2) gamma-L-Glutamyl-L-cysteine => Glutathione. ATP + gamma-L-Glutamyl-L-cysteine + Glycine <=> ADP + Orthophosphate + Glutathione (R00497, EC 6.3.2.3). Catalysed by glutathione synthase: gshB (JIP62_09000).

Further reactions:
- NADPH + Glutathione disulfide => NADP+ + Glutathione. 2 Glutathione + NADP+ <=> Glutathione disulfide + NADPH + H+ (R00115, EC 1.8.1.7). Catalysed by glutathione reductase (NADPH): gor (JIP62_13830).
- Glutathione => Glutathione disulfide. Hydrogen peroxide + 2 Glutathione <=> Glutathione disulfide + 2 H2O (R00274, EC 1.11.1.9). Catalysed by glutathione peroxidase: JIP62_01980.
- Glutathione => Cys-Gly + L-Glutamate. Glutathione + H2O <=> Cys-Gly + L-Glutamate (R00494, EC 3.4.19.13). Catalysed by gamma-glutamyltranspeptidase / glutathione hydrolase: JIP62_07720.
- Cys-Gly => Glycine + L-Cysteine. Cys-Gly + H2O <=> L-Cysteine + Glycine (R00899, EC 3.4.11.1). Catalysed by leucyl aminopeptidase: JIP62_04210, JIP62_07270.
- Glutathione + L-Amino acid => (5-L-Glutamyl)-L-amino acid + Cys-Gly. Glutathione + L-Amino acid <=> Cys-Gly + (5-L-Glutamyl)-L-amino acid (R01262, EC 2.3.2.2). Catalysed by gamma-glutamyltranspeptidase / glutathione hydrolase: JIP62_07720.
- RX + Glutathione => R-S-Glutathione. RX + Glutathione <=> Halide + R-S-Glutathione (R03522, EC 2.5.1.18). Catalysed by glutathione S-transferase: JIP62_01510, JIP62_05300, JIP62_08785, JIP62_08795, JIP62_09280, JIP62_10770.
- R-S-Glutathione => R-S-Cysteinylglycine + L-Glutamate. R-S-Glutathione + H2O <=> R-S-Cysteinylglycine + L-Glutamate (R03916, EC 2.3.2.2). Catalysed by gamma-glutamyltranspeptidase / glutathione hydrolase: JIP62_07720.
- R-S-Cysteinylglycine => S-Substituted L-cysteine + Glycine. R-S-Cysteinylglycine + H2O <=> S-Substituted L-cysteine + Glycine (R04951, EC 3.4.11.1). Catalysed by leucyl aminopeptidase: JIP62_04210, JIP62_07270.
- Glutathione => Glutathione disulfide. 2 Glutathione + ROOH <=> Glutathione disulfide + H2O + ROH (R12578, EC 1.11.1.27). Catalysed by glutaredoxin/glutathione-dependent peroxiredoxin: JIP62_09070.
- NADP+ => NADPH. Isocitrate + NADP+ <=> 2-Oxoglutarate + CO2 + NADPH + H+ (R00267, EC 1.1.1.42). Catalysed by isocitrate dehydrogenase: JIP62_05980.
- NADP+ => NADPH. beta-D-Glucose 6-phosphate + NADP+ <=> D-Glucono-1,5-lactone 6-phosphate + NADPH + H+ (R02736, EC 1.1.1.363, 1.1.1.49). Catalysed by glucose-6-phosphate 1-dehydrogenase: zwf (JIP62_08210).
- L-Ornithine => Putrescine. L-Ornithine <=> Putrescine + CO2 (R00670, EC 4.1.1.17). Catalysed by ornithine decarboxylase: JIP62_12225.

Name of this pathway: Glutathione metabolism - Brevundimonas vitis
KEGG pathway bvit00480
Class: Metabolism > Metabolism of other amino acids

Modules complete in this genome:
- Glutathione biosynthesis, glutamate => glutathione (M00118)
